Thiamine diphosphate biosynthesis in Rhodococcus rhodnii LMG 5362

Class: Cofactor biosynthesis. Proteins placed by automatic annotation (unreviewed entries).

Sub-pathway: 4-amino-2-methyl-5-diphosphomethylpyrimidine from 5-amino-1-(5-phospho-D-ribosyl)imidazole
Step 2 of 3: hydroxymethylpyrimidine kinase (EC 2.7.1.49); phosphooxymethylpyrimidine kinase (EC 2.7.4.7). Genes: Rrhod_4346 (R7WGZ9), Rrhod_0650 (R7WRP0)
  4-amino-5-hydroxymethyl-2-methylpyrimidine + ATP = 4-amino-2-methyl-5-(phosphooxymethyl)pyrimidine + ADP + H(+) [RHEA:23096]
  4-amino-2-methyl-5-(phosphooxymethyl)pyrimidine + ATP = 4-amino-2-methyl-5-(diphosphooxymethyl)pyrimidine + ADP [RHEA:19893]

Sub-pathway: thiamine phosphate from 4-amino-2-methyl-5-diphosphomethylpyrimidine and 4-methyl-5-(2-phosphoethyl)-thiazole
Step 1 of 1: thiamine phosphate synthase (EC 2.5.1.3). Genes: thiE (Rrhod_0658, R7WV16)
  2-(2-carboxy-4-methylthiazol-5-yl)ethyl phosphate + 4-amino-2-methyl-5-(diphosphooxymethyl)pyrimidine + 2 H(+) = thiamine phosphate + CO2 + diphosphate [RHEA:47848]
  2-[(2R,5Z)-2-carboxy-4-methylthiazol-5(2H)-ylidene]ethyl phosphate + 4-amino-2-methyl-5-(diphosphooxymethyl)pyrimidine + 2 H(+) = thiamine phosphate + CO2 + diphosphate [RHEA:47844]
  4-methyl-5-(2-phosphooxyethyl)-thiazole + 4-amino-2-methyl-5-(diphosphooxymethyl)pyrimidine + H(+) = thiamine phosphate + diphosphate [RHEA:22328]

Sub-pathway: thiamine diphosphate from thiamine phosphate
Step 1 of 1: thiamine-phosphate kinase (EC 2.7.4.16). Genes: thiL (Rrhod_3602, R7WIP4)
  thiamine phosphate + ATP = thiamine diphosphate + ADP [RHEA:15913]

Not placed at a step:
Member: glycine oxidase (EC 1.4.3.19). Genes: Rrhod_0657 (R7WRN8)
  glycine + O2 + H2O = glyoxylate + H2O2 + NH4(+) [RHEA:11532]
Member: tRNA uracil 4-sulfurtransferase (EC 2.8.1.4). Genes: thiI (Rrhod_0995, R7WQM9)
  [ThiI sulfur-carrier protein]-S-sulfanyl-L-cysteine + a uridine in tRNA + 2 reduced [2Fe-2S]-[ferredoxin] + ATP + H(+) = [ThiI sulfur-carrier protein]-L-cysteine + a 4-thiouridine in tRNA + 2 oxidized [2Fe-2S]-[ferredoxin] + AMP + diphosphate [RHEA:24176]
  [ThiS sulfur-carrier protein]-C-terminal Gly-Gly-AMP + S-sulfanyl-L-cysteinyl-[cysteine desulfurase] + AH2 = [ThiS sulfur-carrier protein]-C-terminal-Gly-aminoethanethioate + L-cysteinyl-[cysteine desulfurase] + A + AMP + 2 H(+) [RHEA:43340]
Member: phosphomethylpyrimidine synthase (EC 4.1.99.17). Genes: thiC (Rrhod_4341, R7WGZ4)
  5-amino-1-(5-phospho-beta-D-ribosyl)imidazole + S-adenosyl-L-methionine = 4-amino-2-methyl-5-(phosphooxymethyl)pyrimidine + CO + 5'-deoxyadenosine + formate + L-methionine + 3 H(+) [RHEA:24840]
Member: thiazole synthase (EC 2.8.1.10). Genes: thiG (Rrhod_0655, R7WRP6)
  [ThiS sulfur-carrier protein]-C-terminal-Gly-aminoethanethioate + 2-iminoacetate + 1-deoxy-D-xylulose 5-phosphate = [ThiS sulfur-carrier protein]-C-terminal Gly-Gly + 2-[(2R,5Z)-2-carboxy-4-methylthiazol-5(2H)-ylidene]ethyl phosphate + 2 H2O + H(+) [RHEA:26297]
